MapMan bin: Solute transport > carrier-mediated transport > MFS superfamily > SP family > inositol transporter (INT)
Species: Pisum sativum
Database: MapMan bin assignment (PLAZA 5.0)
Identifier: 24.2.2.1.3
Parent bin: Solute transport > carrier-mediated transport > MFS superfamily > SP family

Genes assigned to this bin (5):
- Psat6g142800
- Psat0s3434g0080
- Psat7g081600
- Psat1g174680
- Psat6g242960
